Porphyrin metabolism - Prevotella heparinolytica
KEGG pathway bhf00860
Organism: Prevotella heparinolytica (Prokaryotes > Bacteria > Bacteroidota > Bacteroides)
The steps and any description are KEGG's general ones. This genome's genes are matched to them by orthology.
Class: Metabolism > Metabolism of cofactors and vitamins

## Cobalamin biosynthesis, cobyrinate a,c-diamide => cobalamin (module M00122, complete in this genome)
Step 1: Cob(II)yrinate a,c diamide => Adenosyl cobyrinate a,c diamide. 2 ATP + 2 Cob(II)yrinate a,c diamide + [Reduced NADPH---hemoprotein reductase] <=> 2 Triphosphate + 2 Adenosyl cobyrinate a,c diamide + [Oxidized NADPH---hemoprotein reductase] (R12184, EC 2.5.1.17). Catalysed by cob(I)alamin adenosyltransferase: C3V43_06555, C3V43_03150.
Step 2: Adenosyl cobyrinate a,c diamide => Adenosyl cobyrinate hexaamide. Adenosyl cobyrinate a,c diamide + 4 L-Glutamine + 4 ATP + 4 H2O <=> Adenosyl cobyrinate hexaamide + 4 L-Glutamate + 4 Orthophosphate + 4 ADP (R05225, EC 6.3.5.10). Catalysed by adenosylcobyric acid synthase: C3V43_04180.
Step 3: Adenosyl cobyrinate hexaamide => Adenosyl cobinamide. ATP + Adenosyl cobyrinate hexaamide + (R)-1-Aminopropan-2-ol <=> ADP + Orthophosphate + Adenosyl cobinamide (R07302, EC 6.3.1.10). Catalysed by adenosylcobinamide-phosphate synthase: cobD (C3V43_04170).
Step 4: Adenosyl cobinamide => Adenosyl cobinamide phosphate. Adenosyl cobinamide + ATP <=> Adenosyl cobinamide phosphate + ADP (R05221, EC 2.7.1.156). Catalysed by adenosylcobinamide kinase / adenosylcobinamide-phosphate guanylyltransferase: C3V43_03675. Alternatively: Adenosyl cobinamide + GTP <=> Adenosyl cobinamide phosphate + GDP (R06558, EC 2.7.1.156). Catalysed by adenosylcobinamide kinase / adenosylcobinamide-phosphate guanylyltransferase: C3V43_03675.
* Alternative to steps 3-4: Adenosyl cobyrinate hexaamide => Adenosyl cobinamide phosphate. Adenosyl cobyrinate hexaamide + D-1-Aminopropan-2-ol O-phosphate + ATP <=> Adenosyl cobinamide phosphate + ADP + Orthophosphate (R06529, EC 6.3.1.10). Catalysed by adenosylcobinamide-phosphate synthase: cobD.
Step 5: Adenosyl cobinamide phosphate => Adenosine-GDP-cobinamide. Adenosyl cobinamide phosphate + GTP <=> Adenosine-GDP-cobinamide + Diphosphate (R05222, EC 2.7.7.62). Catalysed by adenosylcobinamide kinase / adenosylcobinamide-phosphate guanylyltransferase: C3V43_03675.
Step 6: New starting compound: Dimethylbenzimidazole => N1-(5-Phospho-alpha-D-ribosyl)-5,6-dimethylbenzimidazole. Nicotinate D-ribonucleotide + Dimethylbenzimidazole <=> Nicotinate + N1-(5-Phospho-alpha-D-ribosyl)-5,6-dimethylbenzimidazole + H+ (R04148, EC 2.4.2.21). Catalysed by nicotinate-nucleotide--dimethylbenzimidazole phosphoribosyltransferase: cobT (C3V43_03670).
Step 7: N1-(5-Phospho-alpha-D-ribosyl)-5,6-dimethylbenzimidazole => alpha-Ribazole. N1-(5-Phospho-alpha-D-ribosyl)-5,6-dimethylbenzimidazole + H2O <=> alpha-Ribazole + Orthophosphate (R04594, EC 3.1.3.73). Catalysed by alpha-ribazole phosphatase: cobC (C3V43_03660).
Step 8: Adenosine-GDP-cobinamide + alpha-Ribazole => Cobamide coenzyme. Cobamide coenzyme + GMP <=> Adenosine-GDP-cobinamide + alpha-Ribazole (R05223, EC 2.7.8.26). Catalysed by adenosylcobinamide-GDP ribazoletransferase: C3V43_03665.

## Further reactions
* Sirohydrochlorin => Cobalt-sirohydrochlorin. Sirohydrochlorin + Cobalt ion <=> Cobalt-sirohydrochlorin + 2 H+ (R05807, EC 4.99.1.3). Catalysed by sirohydrochlorin cobaltochelatase: C3V43_04150.
* Cobalt-sirohydrochlorin => Cobalt-factor III. Cobalt-sirohydrochlorin + S-Adenosyl-L-methionine <=> Cobalt-factor III + S-Adenosyl-L-homocysteine (R05808, EC 2.1.1.151). Catalysed by precorrin-2/cobalt-factor-2 C20-methyltransferase: C3V43_03995.
* Cobalt-precorrin 5B => Cobalt-precorrin 6. Cobalt-precorrin 5B + S-Adenosyl-L-methionine <=> Cobalt-precorrin 6 + S-Adenosyl-L-homocysteine (R07773, EC 2.1.1.195). Catalysed by cobalt-precorrin-5B (C1)-methyltransferase: C3V43_04065.
* Cobalt-dihydro-precorrin 6 => Cobalt-precorrin 7. Cobalt-dihydro-precorrin 6 + S-Adenosyl-L-methionine <=> Cobalt-precorrin 7 + S-Adenosyl-L-homocysteine + CO2 (R07774, EC 2.1.1.196). Catalysed by precorrin-6B C5,15-methyltransferase / cobalt-precorrin-6B C5,C15-methyltransferase: C3V43_04075.
* Cobalt-precorrin 7 => Cobalt-precorrin 8. Cobalt-precorrin 7 + S-Adenosyl-L-methionine <=> Cobalt-precorrin 8 + S-Adenosyl-L-homocysteine (R07775, EC 2.1.1.289). Catalysed by precorrin-6B C5,15-methyltransferase / cobalt-precorrin-6B C5,C15-methyltransferase: C3V43_04075.
* Cobyrinate => Cob(II)yrinate a,c diamide. Cobyrinate + 2 L-Glutamine + 2 ATP + 2 H2O <=> Cob(II)yrinate a,c diamide + 2 L-Glutamate + 2 ADP + 2 Orthophosphate (R05815, EC 6.3.5.11). Catalysed by cobyrinic acid a,c-diamide synthase: C3V43_03155.
* Precorrin 2 => Precorrin 3A. S-Adenosyl-L-methionine + Precorrin 2 <=> S-Adenosyl-L-homocysteine + Precorrin 3A + H+ (R03948, EC 2.1.1.130). Catalysed by precorrin-2/cobalt-factor-2 C20-methyltransferase: C3V43_03995.
* Precorrin 6Y => Precorrin 8X. 2 S-Adenosyl-L-methionine + Precorrin 6Y <=> 2 S-Adenosyl-L-homocysteine + Precorrin 8X + CO2 (R05149, EC 2.1.1.132). Catalysed by precorrin-6B C5,15-methyltransferase / cobalt-precorrin-6B C5,C15-methyltransferase: C3V43_04075.
* Hydrogenobyrinate => Hydrogenobyrinate a,c diamide. Hydrogenobyrinate + 2 L-Glutamine + 2 ATP + 2 H2O <=> Hydrogenobyrinate a,c diamide + 2 Orthophosphate + 2 L-Glutamate + 2 ADP (R05224, EC 6.3.5.9). Catalysed by cobyrinic acid a,c-diamide synthase: C3V43_03155.
* Hydrogenobyrinate a,c diamide => Cob(II)yrinate a,c diamide. Hydrogenobyrinate a,c diamide + Cobalt ion + ATP + H2O <=> Cob(II)yrinate a,c diamide + Orthophosphate + ADP + H+ (R05227, EC 6.6.1.2). Catalysed by cobaltochelatase CobN: C3V43_11515.
* L-Glutamate => L-Glutamyl-tRNA(Glu). tRNA(Glu) + L-Glutamate + ATP <=> L-Glutamyl-tRNA(Glu) + Diphosphate + AMP (R05578, EC 6.1.1.17). Catalysed by glutamyl-tRNA synthetase: C3V43_06500.
* Hydroxymethylbilane => Uroporphyrinogen III. Hydroxymethylbilane <=> Uroporphyrinogen III + H2O (R03165, EC 4.2.1.75). Catalysed by uroporphyrinogen-III synthase: C3V43_09440.
* Coproporphyrinogen III => Protoporphyrinogen IX. Coproporphyrinogen III + 2 S-Adenosyl-L-methionine <=> Protoporphyrinogen IX + 2 CO2 + 2 L-Methionine + 2 5'-Deoxyadenosine (R06895, EC 1.3.98.3). Catalysed by oxygen-independent coproporphyrinogen III oxidase: C3V43_10000.
* Cob(I)yrinate a,c diamide => Adenosyl cobyrinate a,c diamide. Cob(I)yrinate a,c diamide + ATP <=> Adenosyl cobyrinate a,c diamide + Triphosphate (R05220, EC 2.5.1.17). Catalysed by cob(I)alamin adenosyltransferase: C3V43_06555, C3V43_03150.
* Bilirubin beta-diglucuronide => D-Urobilinogen. Bilirubin beta-diglucuronide + 2 H2O + 3 Reduced acceptor <=> D-Urobilinogen + 2 D-Glucuronate + 3 Acceptor (R04979, EC 3.2.1.31). Catalysed by beta-glucuronidase: C3V43_13865.
* Cob(I)alamin => Cobamide coenzyme. ATP + Cob(I)alamin <=> Triphosphate + Cobamide coenzyme (R01492, EC 2.5.1.17). Catalysed by cob(I)alamin adenosyltransferase: C3V43_06555, C3V43_03150.
* L-Threonine O-3-phosphate => D-1-Aminopropan-2-ol O-phosphate. L-Threonine O-3-phosphate <=> D-1-Aminopropan-2-ol O-phosphate + CO2 (R06530, EC 4.1.1.81). Catalysed by threonine-phosphate decarboxylase: C3V43_04175.
* Cobinamide => Adenosyl cobinamide. ATP + Cobinamide <=> Triphosphate + Adenosyl cobinamide (R07268, EC 2.5.1.17). Catalysed by cob(I)alamin adenosyltransferase: C3V43_06555, C3V43_03150.

## Modules complete in this genome
* Cobalamin biosynthesis, cobyrinate a,c-diamide => cobalamin (M00122)
